Murein Recycling in Thaumasiovibrio subtropicus C4V358
Subsystem of EMBL GEMs Thaumasiovibrio subtropicus C4V358, a genome-scale metabolic model of Thaumasiovibrio subtropicus C4V358. It holds 29 reactions and 28 genes.
The model file names no subsystems; reactions are grouped by the subsystem or pathway that their identifiers have in BiGG, VMH, KEGG or MetaCyc, so a group may be only a fragment of its pathway.

1. L-alanyl-gamma-glutamate epimerase, EC 5.1.1.20
   L-alanine-D-glutamate <-> L-alanine-L-glutamate  (cytosol)
   Genes: WP_087025687.1

2. L-alanyl-gamma-L-glutamate peptidase, EC 3.4.13.18
   L-alanine-L-glutamate + H2O -> L-Alanine + L-Glutamate  (cytosol)
   Genes: WP_087024287.1

3. Murein D,D-endopeptidase (murein5px4p) (periplasm)
   H2O + Two disacharide linked murein units, pentapeptide crosslinked tetrapeptide (A2pm->D-ala) (middle of chain) -> Two linked disacharide pentapeptide and tetrapeptide murein units (uncrosslinked, middle of chain)  (periplasm)
   Genes: WP_087023933.1 or WP_087025279.1

4. Murein D,D-endopeptidase (murein4px4px4p) (periplasm)
   H2O + Three disacharide linked murein units (tetrapeptide crosslinked tetrapeptide (A2pm->D-ala) & tetrapeptide corsslinked tetrapeptide (A2pm->D-ala)) (middle of chain) -> Three disacharide linked murein units (tetrapeptide crosslinked tetrapeptide (A2pm->D-ala), one uncrosslinked tetrapaptide) (middle of chain)  (periplasm)
   Genes: WP_087023933.1 or WP_087025279.1

5. Murein lytic transglycosylase (murein4px4p4p) (periplasm)
   Three disacharide linked murein units (tetrapeptide crosslinked tetrapeptide (A2pm->D-ala), one uncrosslinked tetrapaptide) (middle of chain) -> N-Acetyl-D-glucosamine(anhydrous)N-Acetylmuramyl-tetrapeptide + Two disacharide linked murein units, tetrapeptide corsslinked tetrapeptide (A2pm->D-ala) (middle of chain)  (periplasm)
   Genes: WP_087019485.1 or WP_087021886.1 or WP_087022021.1 or WP_087023507.1 or WP_087024359.1 or WP_087025973.1

6. N-Acetyl-D-glucosamine(anhydrous)N-Acetylmuramyl-tetrapeptide amidase (periplasm)
   N-Acetyl-D-glucosamine(anhydrous)N-Acetylmuramyl-tetrapeptide + H2O -> L-alanine-D-glutamate-meso-2,6-diaminoheptanedioate-D-alanine + N-Acetyl-D-glucosamine(anhydrous)N-Acetylmuramic acid  (periplasm)
   Genes: WP_087024510.1

7. Tetrapeptide (LalaDgluMdapDala) transport via ABC system (periplasm)
   ATP [cytosol] + H2O [cytosol] + L-alanine-D-glutamate-meso-2,6-diaminoheptanedioate-D-alanine [periplasm] -> L-alanine-D-glutamate-meso-2,6-diaminoheptanedioate-D-alanine [cytosol] + ADP [cytosol] + H+ [cytosol] + Phosphate [cytosol]
   Genes: WP_087016163.1 and WP_087016165.1 and WP_087016166.1 and WP_087016168.1 and WP_087016219.1

8. UDP-N-acetylmuramate:L-alanyl-gamma-D-glutamyl-meso-diaminopimelate-D-alanine ligase
   L-alanine-D-glutamate-meso-2,6-diaminoheptanedioate-D-alanine + ATP + UDP-N-acetylmuramate -> ADP + H+ + Phosphate + UDP-N-acetylmuramoyl-L-alanyl-D-gamma-glutamyl-meso-2,6-diaminopimelate-D-alanine  (cytosol)
   Genes: WP_087026642.1

9. UDP-N-acetylmuramoyl-L-alanyl-D-gamma-glutamyl-meso-2,6-diaminopimelate-D-alanine L,D-carboxypeptidase
   H2O + UDP-N-acetylmuramoyl-L-alanyl-D-gamma-glutamyl-meso-2,6-diaminopimelate-D-alanine -> D-Alanine + UDP-N-acetylmuramoyl-L-alanyl-D-gamma-glutamyl-meso-2,6-diaminopimelate  (cytosol)

10. GlcNAc-anhMurNAc transport in via proton symport (periplasm)
   N-Acetyl-D-glucosamine(anhydrous)N-Acetylmuramic acid [periplasm] + H+ [periplasm] -> N-Acetyl-D-glucosamine(anhydrous)N-Acetylmuramic acid [cytosol] + H+ [cytosol]
   Genes: WP_087024318.1

11. N-Acetyl-D-glucosamine(anhydrous)N-Acetylmuramyl beta -1,4-N-acetylglucosaminidase
   N-Acetyl-D-glucosamine(anhydrous)N-Acetylmuramic acid + H2O -> N-Acetyl-D-glucosamine + 1,6-anhydrous-N-Acetylmuramate  (cytosol)
   Genes: WP_087022584.1

12. N-acetylglucosamine kinase, EC 2.7.1.59
   N-Acetyl-D-glucosamine + ATP -> N-Acetyl-D-glucosamine 6-phosphate + ADP + H+  (cytosol)
   Genes: WP_087016014.1

13. 1,6-anhydrous-N-Acetylmuramate kinase
   1,6-anhydrous-N-Acetylmuramate + ATP + H2O -> N-acetylmuramate 6-phosphate + ADP + H+  (cytosol)
   Genes: WP_087022587.1

14. GlcNAc-anhMurNAc tetrapeptide transport in via proton symport (periplasm)
   N-Acetyl-D-glucosamine(anhydrous)N-Acetylmuramyl-tetrapeptide [periplasm] + H+ [periplasm] -> N-Acetyl-D-glucosamine(anhydrous)N-Acetylmuramyl-tetrapeptide [cytosol] + H+ [cytosol]
   Genes: WP_087024318.1

15. N-Acetyl-D-glucosamine(anhydrous)N-Acetylmuramyl-tetrapeptide amidase
   N-Acetyl-D-glucosamine(anhydrous)N-Acetylmuramyl-tetrapeptide + H2O -> L-alanine-D-glutamate-meso-2,6-diaminoheptanedioate-D-alanine + N-Acetyl-D-glucosamine(anhydrous)N-Acetylmuramic acid  (cytosol)
   Genes: WP_087016575.1

16. N-Acetyl-D-glucosamine(anhydrous)N-Acetylmuramyl-tetrapeptide beta -1,4-N-acetylglucosaminidase
   N-Acetyl-D-glucosamine(anhydrous)N-Acetylmuramyl-tetrapeptide + H2O -> N-Acetyl-D-glucosamine + 1,6-anhydrous-N-Acetylmuramyl-tetrapeptide  (cytosol)
   Genes: WP_087022584.1

17. Anhydrous-N-Acetylmuramyl-tetrapeptide amidase
   1,6-anhydrous-N-Acetylmuramyl-tetrapeptide + H2O -> L-alanine-D-glutamate-meso-2,6-diaminoheptanedioate-D-alanine + 1,6-anhydrous-N-Acetylmuramate  (cytosol)
   Genes: WP_087016575.1

18. Murein D,D-endopeptidase (murein4px4p) (periplasm)
   H2O + Two disacharide linked murein units, tetrapeptide corsslinked tetrapeptide (A2pm->D-ala) (middle of chain) -> Two linked disacharide tetrapeptide murein units (uncrosslinked, middle of chain)  (periplasm)
   Genes: WP_087023933.1 or WP_087025279.1

19. Murein lytic transglycosylase (murein4p4p) (periplasm)
   Two linked disacharide tetrapeptide murein units (uncrosslinked, middle of chain) -> 2 N-Acetyl-D-glucosamine(anhydrous)N-Acetylmuramyl-tetrapeptide  (periplasm)
   Genes: WP_087019485.1 or WP_087021886.1 or WP_087022021.1 or WP_087023507.1 or WP_087024359.1 or WP_087025973.1

20. Murein L,D-endopeptidase (murein5px3p) (periplasm)
   H2O + Two disacharide linked murein units, pentapeptide corsslinked tripeptide (A2pm->A2pm) (middle of chain) -> Two linked disacharide pentapeptide and tripeptide murein units (uncrosslinked, middle of chain)  (periplasm)
   Genes: WP_087016523.1 or WP_087018106.1 or WP_087019174.1 or WP_087021265.1 or WP_087021895.1 or WP_087023426.1

21. Murein lytic transglycosylase (murein4p3p) (periplasm)
   Two linked disacharide tetrapeptide and tripeptide murein units (uncrosslinked, middle of chain) -> N-Acetyl-D-glucosamine(anhydrous)N-Acetylmuramyl-tripeptide + N-Acetyl-D-glucosamine(anhydrous)N-Acetylmuramyl-tetrapeptide  (periplasm)
   Genes: WP_087019485.1 or WP_087021886.1 or WP_087022021.1 or WP_087023507.1 or WP_087024359.1 or WP_087025973.1

22. N-Acetyl-D-glucosamine(anhydrous)N-Acetylmuramyl-tripeptide amidase (periplasm)
   N-Acetyl-D-glucosamine(anhydrous)N-Acetylmuramyl-tripeptide + H2O -> L-alanine-D-glutamate-meso-2,6-diaminoheptanedioate + N-Acetyl-D-glucosamine(anhydrous)N-Acetylmuramic acid  (periplasm)
   Genes: WP_087024510.1

23. Tripeptide (LalaDgluMdap) transport via ABC system (periplasm)
   ATP [cytosol] + H2O [cytosol] + L-alanine-D-glutamate-meso-2,6-diaminoheptanedioate [periplasm] -> L-alanine-D-glutamate-meso-2,6-diaminoheptanedioate [cytosol] + ADP [cytosol] + H+ [cytosol] + Phosphate [cytosol]
   Genes: WP_087016163.1 and WP_087016165.1 and WP_087016166.1 and WP_087016168.1 and WP_087016219.1

24. UDP-N-acetylmuramate:L-alanyl-gamma-D-glutamyl-meso-diaminopimelate ligase
   L-alanine-D-glutamate-meso-2,6-diaminoheptanedioate + ATP + UDP-N-acetylmuramate -> ADP + H+ + Phosphate + UDP-N-acetylmuramoyl-L-alanyl-D-gamma-glutamyl-meso-2,6-diaminopimelate  (cytosol)
   Genes: WP_087026642.1

25. GlcNAc-anhMurNAc tripeptide transport in via proton symport (periplasm)
   N-Acetyl-D-glucosamine(anhydrous)N-Acetylmuramyl-tripeptide [periplasm] + H+ [periplasm] -> N-Acetyl-D-glucosamine(anhydrous)N-Acetylmuramyl-tripeptide [cytosol] + H+ [cytosol]
   Genes: WP_087024318.1

26. N-Acetyl-D-glucosamine(anhydrous)N-Acetylmuramyl-tripeptide amidase
   N-Acetyl-D-glucosamine(anhydrous)N-Acetylmuramyl-tripeptide + H2O -> L-alanine-D-glutamate-meso-2,6-diaminoheptanedioate + N-Acetyl-D-glucosamine(anhydrous)N-Acetylmuramic acid  (cytosol)
   Genes: WP_087016575.1

27. N-Acetyl-D-glucosamine(anhydrous)N-Acetylmuramyl-tripeptide beta -1,4-N-acetylglucosaminidase
   N-Acetyl-D-glucosamine(anhydrous)N-Acetylmuramyl-tripeptide + H2O -> N-Acetyl-D-glucosamine + 1,6-anhydrous-N-Acetylmuramyl-tripeptide  (cytosol)
   Genes: WP_087022584.1

28. Anhydrous-N-Acetylmuramyl-tripeptide amidase
   1,6-anhydrous-N-Acetylmuramyl-tripeptide + H2O -> L-alanine-D-glutamate-meso-2,6-diaminoheptanedioate + 1,6-anhydrous-N-Acetylmuramate  (cytosol)
   Genes: WP_087016575.1

29. Murein lytic transglycosylase (murein3p3p) (periplasm)
   Two linked disacharide tripeptide murein units (uncrosslinked, middle of chain) -> 2 N-Acetyl-D-glucosamine(anhydrous)N-Acetylmuramyl-tripeptide  (periplasm)
   Genes: WP_087019485.1 or WP_087021886.1 or WP_087022021.1 or WP_087023507.1 or WP_087024359.1 or WP_087025973.1

Genes: WP_087016163.1, WP_087016165.1, WP_087016166.1, WP_087016168.1, WP_087016219.1, WP_087016014.1, WP_087016575.1, WP_087024510.1, WP_087022584.1, WP_087024318.1, WP_087025687.1, WP_087022587.1, WP_087024287.1, WP_087023933.1, WP_087025279.1, WP_087016523.1, WP_087018106.1, WP_087019174.1, WP_087021265.1, WP_087021895.1, WP_087023426.1, WP_087019485.1, WP_087021886.1, WP_087022021.1, WP_087023507.1, WP_087024359.1, WP_087025973.1, WP_087026642.1